One subsystem of Path2Models BMID000000141339, a genome-scale metabolic model of Anolis carolinensis: 7 reactions and 9 genes.
The model assigns no subsystems; reactions are grouped by the KEGG pathway of their KEGG reaction, so a group may be only a fragment of its pathway. Arrows are two-way because the pipeline did not curate directions.

reaction | equation | compartment | EC | gene rule | PMID
MNXR59968_i | UDP + MNXM9277 <-> UDP-alpha-D-galactose + D-Xylosylprotein | intracellular | 2.4.1.133 | b4galt7 | -
MNXR59967_i | H(+) + UDP + D-Xylosylprotein <-> UDP-alpha-D-xylose + Protein serine | intracellular | 2.4.2.26 | xylt2 | -
MNXR59973_i | UDP + MNXM9291 <-> UDP-N-acetyl-alpha-D-galactosamine + MNXM9256 | intracellular | 2.4.1.175 | chsy1 or chsy3 or csgalnact2 or chpf or csgalnact1 | -
MNXR59972_i | UDP + MNXM9256 <-> UDP-alpha-D-glucuronate(3-) + MNXM9285 | intracellular | 2.4.1.226 | chsy1 or chsy3 or chpf | -
MNXR59970_i | UDP + MNXM9285 <-> UDP-N-acetyl-alpha-D-galactosamine + 3-beta-D-Glucuronosyl-3-beta-D-galactosyl-4-beta-D-galactosyl-O-beta-D-xylosylprotein | intracellular | 2.4.1.174 | csgalnact2 or csgalnact1 | -
UDPglucuronate:3-beta-D-galactosyl-4-beta-D-galactosyl-O-beta-D-xylosylprotein D-glucuronosyltransferase | UDP + 3-beta-D-Glucuronosyl-3-beta-D-galactosyl-4-beta-D-galactosyl-O-beta-D-xylosylprotein <-> 3-beta-D-Galactosyl-4-beta-D-galactosyl-O-beta-D-xylosylprotein + UDP-alpha-D-glucuronate(3-) | intracellular | 2.4.1.135 | b3gat3 | -
Chondroitin-D-glucuronate 5-epimerase | Chondroitin <-> Dermatan | intracellular | 5.1.3.19 | dse | -

Genes: b3gat3, xylt2, b4galt7, chsy1, chsy3, csgalnact2, chpf, csgalnact1, dse

Subsystem: Glycosaminoglycan biosynthesis - chondroitin sulfate / dermatan sulfate